ERK/MAPK targets

Organism: Danio rerio
Source: Reactome R-DRE-198753

Inferred computationally, by protein orthology, from the curated human pathway; names of forms and residue numbers follow that pathway's proteins.

Part of: Nuclear Events (kinase and transcription factor activation); MAPK targets/ Nuclear events mediated by MAP kinases
Child pathways:
- ERKs are inactivated

Steps (the source gives no order):

1. p38MAPK phosphorylates MSK1
Inputs: rps6ka5 + 4 ATP
Outputs: p-S212,S360,S376,T581-RPS6KA5 (rps6ka5) + 4 ADP
Compartment: nucleoplasm
Catalysed by: p-MAPK11/p-MAPK14, protein serine/threonine kinase activity (EC 2.7.11.-)
Where:
  p-S212,S360,S376,T581-RPS6KA5 (rps6ka5): with O-phospho-L-serine at 376, O-phospho-L-threonine at 581, O-phospho-L-serine at 360, O-phospho-L-serine at 212
  p-MAPK11/p-MAPK14 = any of p-T180,Y182-MAPK11 (mapk11), Homologues of p-T180,Y182-MAPK14
  p-T180,Y182-MAPK11 (mapk11): with O-phospho-L-threonine at 180, O4'-phospho-L-tyrosine at 182
  Homologues of p-T180,Y182-MAPK14 = any of p-T180,Y182-MAPK14 (mapk14b), p-T180,Y182-MAPK14 (mapk14a)
  p-T180,Y182-MAPK14 (mapk14b): with O-phospho-L-threonine at 180, O4'-phospho-L-tyrosine at 182
  p-T180,Y182-MAPK14 (mapk14a): with O-phospho-L-threonine at 180, O4'-phospho-L-tyrosine at 182
Evidence (PubMed): 9687510
Leads on, in another pathway, to: MSK1 activates ATF1 (in CREB phosphorylation); MSK1 activates CREB (in NCAM signaling for neurite out-growth)

2. ERKs are inactivated by protein phosphatase 2A
Inputs: p-ERK1/2/5 dimers + H2O
Outputs: ERK1/2/5 + Pi
Compartment: nucleoplasm
Catalysed by: PP2A-ABdeltaC complex, protein serine/threonine phosphatase activity (EC 3.1.3.16)
Where:
  p-ERK1/2/5 dimers = any of p-Y185,Y187 MAPK1 dimer, p-T202, Y204 MAPK3 dimer, p-T1218, Y220 MAPK7 dimer
  p-Y185,Y187 MAPK1 dimer = complex of 2 p-T185,Y187-MAPK1 (mapk1)
  p-T185,Y187-MAPK1 (mapk1): with O-phospho-L-threonine at 185, O4'-phospho-L-tyrosine at 187
  p-T202, Y204 MAPK3 dimer = complex of 2 p-T202,Y204-MAPK3 (mapk3)
  p-T202,Y204-MAPK3 (mapk3): with O-phospho-L-threonine at 202, O4'-phospho-L-tyrosine at 204
  p-T1218, Y220 MAPK7 dimer = complex of 2 p-T218,Y221-MAPK7 (mapk7)
  p-T218,Y221-MAPK7 (mapk7): with O-phospho-L-threonine at 219, O4'-phospho-L-tyrosine at 221
  ERK1/2/5 = any of MAPK1 dimer, MAPK3 dimer, MAPK7 dimer
  MAPK1 dimer = complex of 2 MAPK1
  MAPK3 dimer = complex of 2 MAPK3
  MAPK7 dimer = complex of 2 MAPK7
  PP2A-ABdeltaC complex = complex of PP2A-catalytic subunit C, ppp2r5d, PP2A-subunit A
  PP2A-catalytic subunit C = any of ppp2caa, PPP2CB
  PP2A-subunit A = any of Homologues of PPP2R1A, ppp2r1ba(1-601)
  Homologues of PPP2R1A = any of ppp2r1ba(2-589), ppp2r1bb
Evidence (PubMed): 16456541
Follows, from another pathway: p-T,Y MAPK dimers translocate to nucleus (in Frs2-mediated activation)

3. ERK1/2/5 activate RSK1/2/3
Inputs: Ribosomal protein S6 kinase + 6 ATP
Outputs: 6 ADP + Phospho-Ribosomal protein S6 kinase
Compartment: nucleoplasm
Catalysed by: p-ERK1/2/5 dimers, protein serine/threonine kinase activity (EC 2.7.11.-)
Where:
  Ribosomal protein S6 kinase = any of rps6ka2, RPS6KA3 (rps6ka3a)
  Phospho-Ribosomal protein S6 kinase = any of p-4S,T356,T570-RPS6KA2 (rps6ka2), p-4S,T231,T365-RPS6KA3 (rps6ka3a)
  p-4S,T356,T570-RPS6KA2 (rps6ka2): with O-phospho-L-serine at 218, O-phospho-L-serine at 360, O-phospho-L-serine at 377, O-phospho-L-serine at 730, O-phospho-L-threonine at 356, O-phospho-L-threonine at 570
  p-4S,T231,T365-RPS6KA3 (rps6ka3a): with O-phospho-L-serine at 227, O-phospho-L-serine at 369, O-phospho-L-serine at 386, O-phospho-L-serine at 715, O-phospho-L-threonine at 231, O-phospho-L-threonine at 365
Evidence (PubMed): 16626623, 12832467
Follows, from another pathway: p-T,Y MAPK dimers translocate to nucleus (in Frs2-mediated activation); ERK5 translocates to the nucleus (in Signalling to ERK5); Phosphorylated MAPKs translocate into the nucleus (in RAF/MAP kinase cascade)
Leads on, in another pathway, to: RSK1/2/3 phosphorylates CREB at Serine 119 (in CREB phosphorylation)

4. ERK1/2 phosphorylates MSK1
Inputs: rps6ka5 + 4 ATP
Outputs: p-S212,S360,S376,T581-RPS6KA5 (rps6ka5) + 4 ADP
Compartment: nucleoplasm
Catalysed by: p-T,Y MAPK dimers, protein serine/threonine kinase activity (EC 2.7.11.-)
Where:
  p-T,Y MAPK dimers = any of p-T202, Y204 MAPK3 dimer, p-Y185,Y187 MAPK1 dimer
Evidence (PubMed): 9687510
Follows, from another pathway: p-T,Y MAPK dimers translocate to nucleus (in Frs2-mediated activation); Phosphorylated MAPKs translocate into the nucleus (in RAF/MAP kinase cascade)
Leads on, in another pathway, to: MSK1 activates ATF1 (in CREB phosphorylation); MSK1 activates CREB (in NCAM signaling for neurite out-growth)

Genes (sub-pathways included) (19): dusp3a, dusp4, dusp6, dusp7, mapk1, mapk11, mapk14a, mapk14b, mapk3, mapk7, ppp2caa, ppp2cb, ppp2r1ba, ppp2r1bb, ppp2r5d, rps6ka2, rps6ka3a, rps6ka5, vrk3